Organism: Triticum turgidum
Source: MapMan bin assignment (PLAZA 5.0)

Genes assigned to this bin (4):
TRITD5Av1G162040, TRITD5Bv1G153880, TRITD7Av1G095170, TRITD7Bv1G065070

MapMan bin: Cell wall organisation > cellulose > cellulose-hemicellulose network assembly > regulatory protein (CTL)
Identifier: 21.1.2.1
Parent bin: Cell wall organisation > cellulose > cellulose-hemicellulose network assembly
